# Photosynthesis > photophosphorylation > photosystem II > repair and reassembly cycle > protease (FtsH2/8)

Organism: Triticum dicoccoides
Source: MapMan bin assignment (PLAZA 5.0)

Genes assigned to this bin (4):
- LOC119329325 (ATP-dependent zinc metalloprotease FTSH 2, chloroplastic)
- LOC119334548 (ATP-dependent zinc metalloprotease FTSH 6, chloroplastic-like)
- LOC119341675 (ATP-dependent zinc metalloprotease FTSH 6, chloroplastic-like)
- LOC119341981 (ATP-dependent zinc metalloprotease FTSH 2, chloroplastic-like)

Identifier: 1.1.1.4.2
Parent bin: Photosynthesis > photophosphorylation > photosystem II > repair and reassembly cycle
